# Benzoate degradation - Thalassobaculum sp. OXR-137
KEGG pathway thar00362
Organism: Thalassobaculum sp. OXR-137 (Prokaryotes > Bacteria > Alphaproteobacteria > Thalassobaculum)
Genes are placed on KEGG's reference pathway by orthology. The organism may not use every step.
Class: Metabolism > Xenobiotics biodegradation and metabolism

Catechol ortho-cleavage, catechol => 3-oxoadipate (module M00568, partly present)
1) Catechol => cis,cis-Muconate. Catechol + Oxygen <=> cis,cis-Muconate (R00817, EC 1.13.11.1). Catalysed by catechol 1,2-dioxygenase: T8K17_03120.
2) cis,cis-Muconate <=> (S)-5-Oxo-2,5-dihydrofuran-2-acetate. Reaction R06989. No gene is listed for this step.
3) (S)-5-Oxo-2,5-dihydrofuran-2-acetate <=> 2-Oxo-2,3-dihydrofuran-5-acetate. Reaction R06990. No gene is listed for this step.
4) 2-Oxo-2,3-dihydrofuran-5-acetate => 3-Oxoadipate. 2-Oxo-2,3-dihydrofuran-5-acetate + H2O <=> 3-Oxoadipate (R02991, EC 3.1.1.24). Catalysed by 3-oxoadipate enol-lactonase: pcaD (T8K17_06345), pcaD (T8K17_10155), T8K17_19240.

Further reactions
* 2-Hydroxymuconate <=> gamma-Oxalocrotonate (R03966, EC 5.3.2.6). Catalysed by 4-oxalocrotonate tautomerase: T8K17_15950.
* Benzene-1,2,4-triol => 3-Hydroxy-cis,cis-muconate. Benzene-1,2,4-triol + Oxygen <=> 3-Hydroxy-cis,cis-muconate (R04061, EC 1.13.11.37). Catalysed by hydroxyquinol 1,2-dioxygenase: T8K17_03120.
* 3-Oxoadipate => 3-Oxoadipyl-CoA. Succinyl-CoA + 3-Oxoadipate <=> Succinate + 3-Oxoadipyl-CoA (R02990, EC 2.8.3.6). Catalysed by 3-oxoadipate CoA-transferase, alpha subunit: T8K17_08425; 3-oxoadipate CoA-transferase, beta subunit: T8K17_08430.
* 3-Oxoadipyl-CoA => Succinyl-CoA + Acetyl-CoA. Succinyl-CoA + Acetyl-CoA <=> CoA + 3-Oxoadipyl-CoA (R00829, EC 2.3.1.16, 2.3.1.174). Catalysed by acetyl-CoA acyltransferase: T8K17_20015; 3-oxoadipyl-CoA thiolase: pcaF (T8K17_23670).
* 3,4-Dihydroxybenzoate => 3-Carboxy-cis,cis-muconate. 3,4-Dihydroxybenzoate + Oxygen <=> 3-Carboxy-cis,cis-muconate (R01631, EC 1.13.11.3). Catalysed by protocatechuate 3,4-dioxygenase, alpha subunit: pcaG (T8K17_10145); protocatechuate 3,4-dioxygenase, beta subunit: pcaH (T8K17_10150).
* 3-Carboxy-cis,cis-muconate => 2-Carboxy-2,5-dihydro-5-oxofuran-2-acetate. 2-Carboxy-2,5-dihydro-5-oxofuran-2-acetate <=> 3-Carboxy-cis,cis-muconate (R03307, EC 5.5.1.2). Catalysed by 3-carboxy-cis,cis-muconate cycloisomerase: pcaB (T8K17_20060).
* 2-Carboxy-2,5-dihydro-5-oxofuran-2-acetate <=> 2-Oxo-2,3-dihydrofuran-5-acetate. 2-Carboxy-2,5-dihydro-5-oxofuran-2-acetate <=> 2-Oxo-2,3-dihydrofuran-5-acetate + CO2 (R03470, EC 4.1.1.44). Catalysed by 4-carboxymuconolactone decarboxylase: pcaC (T8K17_01225), T8K17_13980, T8K17_14370.
* 4-Hydroxybenzoate <=> 3,4-Dihydroxybenzoate. 4-Hydroxybenzoate + Oxygen + NADPH + H+ <=> 3,4-Dihydroxybenzoate + NADP+ + H2O (R01298, EC 1.14.13.2). Catalysed by p-hydroxybenzoate 3-monooxygenase: pobA (T8K17_05790).
* Pimeloyl-CoA => 6-Carboxyhex-2-enoyl-CoA. Pimeloyl-CoA + NAD+ <=> 6-Carboxyhex-2-enoyl-CoA + NADH + H+ (R05311, EC 1.3.1.62). Catalysed by pimeloyl-CoA dehydrogenase large subunit: T8K17_20010; pimeloyl-CoA dehydrogenase small subunit: T8K17_20005.
* 3-Hydroxypimeloyl-CoA => 3-Oxopimeloyl-CoA. 3-Hydroxypimeloyl-CoA + NAD+ <=> 3-Oxopimeloyl-CoA + NADH + H+ (R05305, EC 1.1.1.35). Catalysed by 3-hydroxyacyl-CoA dehydrogenase: T8K17_19610.
* 3-Oxopimeloyl-CoA => Glutaryl-CoA. 3-Oxopimeloyl-CoA + CoA <=> Glutaryl-CoA + Acetyl-CoA (R05586, EC 2.3.1.16). Catalysed by acetyl-CoA acyltransferase: T8K17_20015.
* Glutaryl-CoA => Crotonoyl-CoA. Glutaryl-CoA + Electron-transferring flavoprotein <=> Crotonoyl-CoA + Reduced electron-transferring flavoprotein + CO2 (R02488, EC 1.3.8.6). Catalysed by glutaryl-CoA dehydrogenase: T8K17_18830.
* Crotonoyl-CoA => (S)-3-Hydroxybutanoyl-CoA. (S)-3-Hydroxybutanoyl-CoA <=> Crotonoyl-CoA + H2O (R03026, EC 4.2.1.17). Catalysed by enoyl-CoA hydratase: T8K17_04230.
* (S)-3-Hydroxybutanoyl-CoA => Acetoacetyl-CoA. (S)-3-Hydroxybutanoyl-CoA + NADP+ <=> Acetoacetyl-CoA + NADPH + H+ (R01976, EC 1.1.1.157). Catalysed by 3-hydroxybutyryl-CoA dehydrogenase: T8K17_06175, T8K17_17445, T8K17_23665, T8K17_25035.
* Acetoacetyl-CoA => Acetyl-CoA. 2 Acetyl-CoA <=> CoA + Acetoacetyl-CoA (R00238, EC 2.3.1.16, 2.3.1.9). Catalysed by acetyl-CoA C-acetyltransferase: T8K17_00765, T8K17_02290, T8K17_10010, T8K17_20015.
